Folate Metabolism in Ensifer adhaerens Casida A
Subsystem of EMBL GEMs Ensifer adhaerens Casida A, a genome-scale metabolic model of Ensifer adhaerens Casida A. It holds 15 reactions and 18 genes.
The model file names no subsystems; reactions are grouped by the subsystem or pathway that their identifiers have in BiGG, VMH, KEGG or MetaCyc, so a group may be only a fragment of its pathway.

1. Folate reductase (FOLR2), EC 1.5.1.3
   NADPH + Folate → 7,8-Dihydrofolate + NADP+  (cytosol)
   Genes: FA04_RS10665

2. Glycolaldehyde dehydrogenase (GCALDD), EC 1.2.1.21
   Glycolaldehyde + H2O + NAD+ → Glycolate + 2 H+ + NADH  (cytosol)
   Genes: aldA or FA04_RS16150 or FA04_RS17530

3. 2-amino-4-hydroxy-6-hydroxymethyldihydropteridine diphosphokinase (HPPK)
   ATP + 2 Amino 4 hydroxy 6 hydroxymethyl 7 8 dihydropteridine → AMP + H+ + 2 Amino 4 hydroxy 6 hydroxymethyl 7 8 dihydropteridine diphosphate  (cytosol)
   Genes: folK

4. Dihydropteroate synthase (FOLD3), EC 2.5.1.15
   4-Aminobenzoate + 2 Amino 4 hydroxy 6 hydroxymethyl 7 8 dihydropteridine diphosphate → Dihydropteroate + Diphosphate  (cytosol)

5. Aminomethyltransferase (FOMETRi), EC 2.1.2.10
   5-Formyltetrahydrofolate + H+ → H2O + 5,10-Methenyltetrahydrofolate  (cytosol)
   Genes: FA04_RS11585 or FA04_RS14960

6. Methenyltetrahydrofolate cyclohydrolase (MTHFC), EC 3.5.4.9
   H2O + 5,10-Methenyltetrahydrofolate ⇌ 10-Formyltetrahydrofolate + H+  (cytosol)
   Genes: FA04_RS12290 or folD

7. Formyltetrahydrofolate deformylase (FTHFD), EC 3.5.1.10
   10-Formyltetrahydrofolate + H2O → Formate + H+ + 5,6,7,8-Tetrahydrofolate  (cytosol)
   Genes: purU or WP_034800459.1 or purU

8. Formate-tetrahydrofolate ligase (FTHFLi), EC 6.3.4.3
   ATP + Formate + 5,6,7,8-Tetrahydrofolate → 10-Formyltetrahydrofolate + ADP + Phosphate  (cytosol)
   Genes: FA04_RS12290

9. Glycine Cleavage System (GLYCL), EC 2.1.2.10
   Glycine + NAD+ + 5,6,7,8-Tetrahydrofolate → CO2 + 5,10-Methylenetetrahydrofolate + NADH + Ammonium  (cytosol)
   Genes: gcvT and gcvH and gcvP and FA04_RS22475

10. Methylenetetrahydrofolate dehydrogenase (NADP) (MTHFD), EC 1.5.1.5
   5,10-Methylenetetrahydrofolate + NADP+ ⇌ 5,10-Methenyltetrahydrofolate + NADPH  (cytosol)
   Genes: folD

11. Tetrahydrofolate aminomethyltransferase (THFAT), EC 2.1.2.10
   H2O + 5,10-Methenyltetrahydrofolate → 5-Formyltetrahydrofolate + H+  (cytosol)
   Genes: glyA

12. 5 formethyltetrahydrofolate cyclo ligase (FTHFCL), EC 6.3.3.2
   5-Formyltetrahydrofolate + ATP → ADP + 5,10-Methenyltetrahydrofolate + Phosphate  (cytosol)
   Genes: FA04_RS14960

13. 5,10-methylenetetrahydrofolate reductase (NADH) (MTHFR2), EC 1.5.1.20
   2 H+ + 5,10-Methylenetetrahydrofolate + NADH → 5-Methyltetrahydrofolate + NAD+  (cytosol)
   Genes: metF

14. 5,10-methylenetetrahydrofolate reductase (NADH) (MTHFR2_1), EC 1.5.1.20
   H+ + 5,10-Methylenetetrahydrofolate + NADH → 5-Methyltetrahydrofolate + NAD+  (cytosol)
   Genes: metF

15. 5 10 methylenetetrahydrofolatereductase  NADPH (MTHFR3), EC 1.5.1.20
   2 H+ + 5,10-Methylenetetrahydrofolate + NADPH → 5-Methyltetrahydrofolate + NADP+  (cytosol)
   Genes: FA04_RS08960

Genes: FA04_RS10665, FA04_RS11585, FA04_RS14960, purU, WP_034800459.1, FA04_RS12290, aldA, FA04_RS16150, FA04_RS17530, gcvT, gcvH, gcvP, FA04_RS22475, folK, folD, metF, FA04_RS08960, glyA